protein > targeting > secretory pathway > unspecified;protein > targeting > secretory pathway
Chlamydomonas reinhardtii, MapMan bin assignment (MapMan 3, JGI v5.5)

Parent bin: protein > targeting > secretory pathway > unspecified;protein > targeting
Child terms with annotated genes: protein > targeting > secretory pathway > unspecified;protein > targeting > secretory pathway > ER (2); protein > targeting > secretory pathway > unspecified;protein > targeting > secretory pathway > vacuole (1)

protein > targeting > secretory pathway > unspecified;protein > targeting > secretory pathway > ER (2):
- CHLRE_02g095070v5 (uncharacterized protein)
- CHLRE_16g683950v5 (uncharacterized protein)

protein > targeting > secretory pathway > unspecified;protein > targeting > secretory pathway > vacuole (1):
CHLRE_16g678100v5
